Organism: Nitrosomonas oligotropha. Proteins placed by automatic annotation (unreviewed entries).

Member: glucosamine-1-phosphate N-acetyltransferase (EC 2.3.1.157); UDP-N-acetylglucosamine diphosphorylase (EC 2.7.7.23). Genes: glmU (SAMN05216333_10846, A0A1H8NU52)
  alpha-D-glucosamine 1-phosphate + acetyl-CoA = N-acetyl-alpha-D-glucosamine 1-phosphate + CoA + H(+) [RHEA:13725]
  N-acetyl-alpha-D-glucosamine 1-phosphate + UTP + H(+) = UDP-N-acetyl-alpha-D-glucosamine + diphosphate [RHEA:13509]

Pathway: LPS lipid A biosynthesis (bacterial outer membrane biogenesis) in Nitrosomonas oligotropha.
